Cationic antimicrobial peptide (CAMP) resistance - Deinococcus psychrotolerans
KEGG pathway dph01503
Organism: Deinococcus psychrotolerans (Prokaryotes > Bacteria > Deinococcota > Deinococcus)
The steps and any description are KEGG's general ones. This genome's genes are matched to them by orthology.
Class: Human Diseases > Drug resistance: antimicrobial

Interactions and regulation (reference wiring, genes placed by orthology):
  EHF33_00140 [acrA] binds EHF33_00145 [acrB].
  The complex of EHF33_00140 [acrA] + EHF33_00145 [acrB] binds EHF33_00130 [tolC]/EHF33_17345 [tolC].

Genes:
  EHF33_04730: N-acetylmuramoyl-L-alanine amidase [K01448; EC 3.5.1.28]
  EHF33_07125: N-acetylmuramoyl-L-alanine amidase [K01448; EC 3.5.1.28]
  EHF33_12020: N-acetylmuramoyl-L-alanine amidase [K01448; EC 3.5.1.28]
  EHF33_00140: HlyD family efflux transporter periplasmic adaptor subunit [K03585]
  EHF33_00130: TolC family protein [K12340]
  EHF33_17345: hypothetical protein [K12340]
  EHF33_00145: efflux RND transporter permease subunit [K18138]
